Regulon: BGIOSGA030019 targets (part 8 of 9)
Species: Oryza sativa Indica Group
Database: PlantRegMap
Method: promoter scan with the factor's binding motif, no further support

Genes with the motif in their promoter, continued:
BGIOSGA018257, BGIOSGA022587, BGIOSGA037360, BGIOSGA002360, BGIOSGA029476, BGIOSGA037731, BGIOSGA029013, BGIOSGA014085, BGIOSGA002590, BGIOSGA032161, BGIOSGA024943, BGIOSGA002043, BGIOSGA026943, BGIOSGA027477, BGIOSGA022365, BGIOSGA017496, BGIOSGA004465, BGIOSGA010956, BGIOSGA019947, BGIOSGA015922, BGIOSGA000140, BGIOSGA025967, BGIOSGA035208, BGIOSGA008672, BGIOSGA015185,
BGIOSGA000763, BGIOSGA006862, BGIOSGA014380, BGIOSGA026143, BGIOSGA017359, BGIOSGA025424, BGIOSGA023945, BGIOSGA014446, BGIOSGA000748, BGIOSGA005620, BGIOSGA022269, BGIOSGA035047, BGIOSGA010854, BGIOSGA038451, BGIOSGA037528, BGIOSGA037348, BGIOSGA014349, BGIOSGA017544, BGIOSGA001642, BGIOSGA019018, BGIOSGA005494, BGIOSGA025354, BGIOSGA018294, BGIOSGA038868, BGIOSGA004977,
BGIOSGA017031, BGIOSGA006831, BGIOSGA020785, BGIOSGA019125, BGIOSGA004681, BGIOSGA008077, BGIOSGA022080, BGIOSGA010928, BGIOSGA026177, BGIOSGA001818, BGIOSGA033988, BGIOSGA037087, BGIOSGA000877, BGIOSGA028542, BGIOSGA022100, BGIOSGA033485, BGIOSGA035107, BGIOSGA026773, BGIOSGA001060, BGIOSGA007365, BGIOSGA006421, BGIOSGA000410, BGIOSGA007205, BGIOSGA003040, BGIOSGA012579,
BGIOSGA018675, BGIOSGA031163, BGIOSGA017067, BGIOSGA005018, BGIOSGA011827, BGIOSGA007595, BGIOSGA030173, BGIOSGA007353, BGIOSGA018374, BGIOSGA035041, BGIOSGA036054, BGIOSGA004181, BGIOSGA030476, BGIOSGA019818, BGIOSGA037648, BGIOSGA014723, BGIOSGA025017, BGIOSGA006766, BGIOSGA030690, BGIOSGA030379, BGIOSGA027040, BGIOSGA015154, BGIOSGA027779, BGIOSGA002465, BGIOSGA017864,
BGIOSGA005662, BGIOSGA013384, BGIOSGA026511, BGIOSGA002558, BGIOSGA030067, BGIOSGA019645, BGIOSGA007123, BGIOSGA033391, BGIOSGA007739, BGIOSGA004087, BGIOSGA036057, BGIOSGA036039, BGIOSGA038504, BGIOSGA006218, BGIOSGA011545, BGIOSGA033775, BGIOSGA010108, BGIOSGA004556, BGIOSGA021737, BGIOSGA032444, BGIOSGA007646, BGIOSGA013206, BGIOSGA031058, BGIOSGA036905, BGIOSGA017337,
BGIOSGA023366, BGIOSGA007592, BGIOSGA005578, BGIOSGA005507, BGIOSGA017624, BGIOSGA012195, BGIOSGA015374, BGIOSGA011679, BGIOSGA012654, BGIOSGA017441, BGIOSGA039979, BGIOSGA035912, BGIOSGA009416, BGIOSGA030738, BGIOSGA014440, BGIOSGA010839, BGIOSGA035683, BGIOSGA001313, BGIOSGA038348, BGIOSGA024420, BGIOSGA002351, BGIOSGA024931, BGIOSGA012084, BGIOSGA019707, BGIOSGA007543,
BGIOSGA007799, BGIOSGA009097, BGIOSGA014849, BGIOSGA001888, BGIOSGA021755, BGIOSGA027471, BGIOSGA037131, BGIOSGA010667, BGIOSGA005681, BGIOSGA036319, BGIOSGA023590, BGIOSGA030858, BGIOSGA037825, BGIOSGA021973, BGIOSGA023278, BGIOSGA026757, BGIOSGA003934, BGIOSGA001216, BGIOSGA001729, BGIOSGA036975, BGIOSGA018258, BGIOSGA009825, BGIOSGA017132, BGIOSGA018636, BGIOSGA021884,
BGIOSGA037683, BGIOSGA033529, BGIOSGA028038, BGIOSGA010627, BGIOSGA026210, BGIOSGA017974, BGIOSGA011140, BGIOSGA014876, BGIOSGA029130, BGIOSGA031935, BGIOSGA037682, BGIOSGA018232, BGIOSGA030955, BGIOSGA026708, BGIOSGA005415, BGIOSGA029530, BGIOSGA016491, BGIOSGA009185, BGIOSGA021140, BGIOSGA006718, BGIOSGA002501, BGIOSGA015139, BGIOSGA011393, BGIOSGA027467, BGIOSGA003675,
BGIOSGA007820, BGIOSGA018171, BGIOSGA001699, BGIOSGA025517, BGIOSGA006869, BGIOSGA014398, BGIOSGA007444, BGIOSGA015435, BGIOSGA022918, BGIOSGA013215, BGIOSGA017253, BGIOSGA037495, BGIOSGA007908, BGIOSGA014286, BGIOSGA033146, BGIOSGA004236, BGIOSGA027805, BGIOSGA037697, BGIOSGA007936, BGIOSGA013532, BGIOSGA028770, BGIOSGA028593, BGIOSGA011183, BGIOSGA038150, BGIOSGA024652,
BGIOSGA028990, BGIOSGA028249, BGIOSGA007889, BGIOSGA017056, BGIOSGA003375, BGIOSGA015235, BGIOSGA030120, BGIOSGA022537, BGIOSGA011751, BGIOSGA029039, BGIOSGA008372, BGIOSGA011481, BGIOSGA003123, BGIOSGA012271, BGIOSGA020473, BGIOSGA018610, BGIOSGA029206, BGIOSGA020608, BGIOSGA002079, BGIOSGA002433, BGIOSGA010758, BGIOSGA036636, BGIOSGA039655, BGIOSGA024816, BGIOSGA007026,
BGIOSGA013650, BGIOSGA035123, BGIOSGA000672, BGIOSGA025752, BGIOSGA003110, BGIOSGA032223, BGIOSGA016768, BGIOSGA008740, BGIOSGA034873, BGIOSGA011056, BGIOSGA028994, BGIOSGA023219, BGIOSGA022227, BGIOSGA036298, BGIOSGA005938, BGIOSGA003995, BGIOSGA008785, BGIOSGA021511, BGIOSGA021432, BGIOSGA010154, BGIOSGA027600, BGIOSGA010825, BGIOSGA025088, BGIOSGA031097, BGIOSGA011023,
BGIOSGA035484, BGIOSGA023255, BGIOSGA031473, BGIOSGA028053, BGIOSGA020229, BGIOSGA011893, BGIOSGA029332, BGIOSGA029642, BGIOSGA005412, BGIOSGA015343, BGIOSGA004760, BGIOSGA024558, BGIOSGA018367, BGIOSGA005968, BGIOSGA037621, BGIOSGA024736, BGIOSGA035255, BGIOSGA004793, BGIOSGA011980, BGIOSGA031691, BGIOSGA032856, BGIOSGA005285, BGIOSGA010055, BGIOSGA026076, BGIOSGA009663,
BGIOSGA009253, BGIOSGA036572, BGIOSGA021768, BGIOSGA034874, BGIOSGA020259, BGIOSGA022457, BGIOSGA040650, BGIOSGA020927, BGIOSGA018006, BGIOSGA015740, BGIOSGA027143, BGIOSGA038581, BGIOSGA032969, BGIOSGA039830, BGIOSGA036765, BGIOSGA016683, BGIOSGA029648, BGIOSGA017169, BGIOSGA020069, BGIOSGA025256, BGIOSGA021167, BGIOSGA035266, BGIOSGA013931, BGIOSGA005267, BGIOSGA030618,
BGIOSGA017103, BGIOSGA027102, BGIOSGA036130, BGIOSGA034699, BGIOSGA000470, BGIOSGA021803, BGIOSGA031765, BGIOSGA022555, BGIOSGA037688, BGIOSGA013794, BGIOSGA013159, BGIOSGA006196, BGIOSGA002822, BGIOSGA016419, BGIOSGA007357, BGIOSGA031498, BGIOSGA010833, BGIOSGA021896, BGIOSGA031564, BGIOSGA016747, BGIOSGA003680, BGIOSGA024719, BGIOSGA033729, BGIOSGA019114, BGIOSGA020498,
BGIOSGA016279, BGIOSGA024417, BGIOSGA001548, BGIOSGA037028, BGIOSGA009460, BGIOSGA006368, BGIOSGA007750, BGIOSGA017107, BGIOSGA007308, BGIOSGA035452, BGIOSGA000029, BGIOSGA036335, BGIOSGA001284, BGIOSGA028676, BGIOSGA010563, BGIOSGA023578, BGIOSGA009032, BGIOSGA003487, BGIOSGA031943, BGIOSGA034099, BGIOSGA009387, BGIOSGA016012, BGIOSGA025176, BGIOSGA037250, BGIOSGA008639,
BGIOSGA021916, BGIOSGA030621, BGIOSGA019936, BGIOSGA025508, BGIOSGA019902, BGIOSGA003242, BGIOSGA014211, BGIOSGA039682, BGIOSGA015065, BGIOSGA022620, BGIOSGA033093, BGIOSGA037644, BGIOSGA008501, BGIOSGA001617, BGIOSGA021779, BGIOSGA006450, BGIOSGA006685, BGIOSGA026741, BGIOSGA002964, BGIOSGA007664, BGIOSGA000497, BGIOSGA012863, BGIOSGA013649, BGIOSGA018362, BGIOSGA000321,
BGIOSGA037421, BGIOSGA014769, BGIOSGA027651, BGIOSGA004222, BGIOSGA032300, BGIOSGA034725, BGIOSGA018203, BGIOSGA035516, BGIOSGA000462, BGIOSGA035026, BGIOSGA033200, BGIOSGA021614, BGIOSGA010945, BGIOSGA020592, BGIOSGA018332, BGIOSGA008680, BGIOSGA002682, BGIOSGA022775, BGIOSGA015092, BGIOSGA007463, BGIOSGA007270, BGIOSGA029775, BGIOSGA011591, BGIOSGA017000, BGIOSGA002402,
BGIOSGA006454, BGIOSGA036134, BGIOSGA023106, BGIOSGA013211, BGIOSGA038488, BGIOSGA000198, BGIOSGA013435, BGIOSGA005626, BGIOSGA013821, BGIOSGA031590, BGIOSGA034966, BGIOSGA029699, BGIOSGA012113, BGIOSGA002559, BGIOSGA029129, BGIOSGA038411, BGIOSGA038095, BGIOSGA029582, BGIOSGA031737, BGIOSGA015122, BGIOSGA013593, BGIOSGA005988, BGIOSGA027885, BGIOSGA023021, BGIOSGA008630,
BGIOSGA011634, BGIOSGA011750, BGIOSGA016708, BGIOSGA009233, BGIOSGA030839, BGIOSGA029420, BGIOSGA007673, BGIOSGA007967, BGIOSGA020328, BGIOSGA023950, BGIOSGA033032, BGIOSGA026540, BGIOSGA013572, BGIOSGA025227, BGIOSGA015026, BGIOSGA030654, BGIOSGA027359, BGIOSGA004146, BGIOSGA029308, BGIOSGA010316, BGIOSGA019074, BGIOSGA034988, BGIOSGA014948, BGIOSGA001793, BGIOSGA010585,
BGIOSGA000884, BGIOSGA021906, BGIOSGA026739, BGIOSGA010494, BGIOSGA005291, BGIOSGA029902, BGIOSGA024772, BGIOSGA002658, BGIOSGA016326, BGIOSGA029058, BGIOSGA003709, BGIOSGA029605, BGIOSGA017079, BGIOSGA012985, BGIOSGA015302, BGIOSGA019994, BGIOSGA007087, BGIOSGA008491, BGIOSGA005181, BGIOSGA029789, BGIOSGA011632, BGIOSGA006081, BGIOSGA019135, BGIOSGA040356, BGIOSGA010458,
BGIOSGA018544, BGIOSGA038103, BGIOSGA025882, BGIOSGA007882, BGIOSGA003823, BGIOSGA039750, BGIOSGA028855, BGIOSGA004763, BGIOSGA002685, BGIOSGA021265, BGIOSGA023320, BGIOSGA032545, BGIOSGA016196, BGIOSGA012256, BGIOSGA007925, BGIOSGA031891, BGIOSGA035758, BGIOSGA027650, BGIOSGA013684, BGIOSGA015078, BGIOSGA031164, BGIOSGA027306, BGIOSGA014925, BGIOSGA009155, BGIOSGA007474,
BGIOSGA014072, BGIOSGA031595, BGIOSGA011556, BGIOSGA019693, BGIOSGA016846, BGIOSGA002893, BGIOSGA009282, BGIOSGA019929, BGIOSGA017181, BGIOSGA021125, BGIOSGA016821, BGIOSGA017379, BGIOSGA011640, BGIOSGA010748, BGIOSGA009403, BGIOSGA026444, BGIOSGA023697, BGIOSGA004558, BGIOSGA028011, BGIOSGA028776, BGIOSGA002138, BGIOSGA001244, BGIOSGA027044, BGIOSGA023857, BGIOSGA002171,
BGIOSGA022955, BGIOSGA021104, BGIOSGA031301, BGIOSGA008641, BGIOSGA013970, BGIOSGA021388, BGIOSGA026219, BGIOSGA032436, BGIOSGA008181, BGIOSGA017948, BGIOSGA022481, BGIOSGA010236, BGIOSGA007963, BGIOSGA036007, BGIOSGA008147, BGIOSGA008894, BGIOSGA025031, BGIOSGA019275, BGIOSGA031209, BGIOSGA017476, BGIOSGA033182, BGIOSGA011716, BGIOSGA023059, BGIOSGA035809, BGIOSGA019527,
BGIOSGA030646, BGIOSGA019235, BGIOSGA025794, BGIOSGA015925, BGIOSGA013407, BGIOSGA010544, BGIOSGA005373, BGIOSGA035088, BGIOSGA035158, BGIOSGA002384, BGIOSGA010726, BGIOSGA026089, BGIOSGA012325, BGIOSGA019248, BGIOSGA007058, BGIOSGA013647, BGIOSGA013818, BGIOSGA004978, BGIOSGA004001, BGIOSGA018634, BGIOSGA001128, BGIOSGA008424, BGIOSGA033673, BGIOSGA016667, BGIOSGA025868,
BGIOSGA008409, BGIOSGA030818, BGIOSGA006692, BGIOSGA019118, BGIOSGA014049, BGIOSGA035832, BGIOSGA031374, BGIOSGA012891, BGIOSGA003616, BGIOSGA020005, BGIOSGA019980, BGIOSGA021493, BGIOSGA026806, BGIOSGA035658, BGIOSGA014478, BGIOSGA035782, BGIOSGA030289, BGIOSGA038516, BGIOSGA014057, BGIOSGA028031, BGIOSGA004835, BGIOSGA027598, BGIOSGA010028, BGIOSGA000702, BGIOSGA005058,
BGIOSGA036815, BGIOSGA006955, BGIOSGA031967, BGIOSGA016446, BGIOSGA028912, BGIOSGA005650, BGIOSGA029618, BGIOSGA020820, BGIOSGA032684, BGIOSGA016197, BGIOSGA002486, BGIOSGA020701, BGIOSGA029867, BGIOSGA029236, BGIOSGA013813, BGIOSGA002036, BGIOSGA024855, BGIOSGA033822, BGIOSGA008172, BGIOSGA030172, BGIOSGA012189, BGIOSGA033076, BGIOSGA011521, BGIOSGA007498, BGIOSGA031593,
BGIOSGA013869, BGIOSGA005963, BGIOSGA029197, BGIOSGA025325, BGIOSGA007558, BGIOSGA005935, BGIOSGA011168, BGIOSGA024638, BGIOSGA031178, BGIOSGA031973, BGIOSGA008773, BGIOSGA026195, BGIOSGA038487, BGIOSGA037266, BGIOSGA018934, BGIOSGA024983, BGIOSGA039503, BGIOSGA005644, BGIOSGA009931, BGIOSGA015476, BGIOSGA001448, BGIOSGA028867, BGIOSGA013526, BGIOSGA017832, BGIOSGA000117,
BGIOSGA035842, BGIOSGA007094, BGIOSGA023043, BGIOSGA018453, BGIOSGA004534, BGIOSGA001754, BGIOSGA040193, BGIOSGA004403, BGIOSGA029674, BGIOSGA020449, BGIOSGA020180, BGIOSGA023913, BGIOSGA002992, BGIOSGA009047, BGIOSGA018845, BGIOSGA032692, BGIOSGA006732, BGIOSGA035236, BGIOSGA021794, BGIOSGA002038, BGIOSGA003109, BGIOSGA020042, BGIOSGA006116, BGIOSGA002345, BGIOSGA036403,
BGIOSGA016957, BGIOSGA019914, BGIOSGA024286, BGIOSGA003086, BGIOSGA003959, BGIOSGA010127, BGIOSGA031591, BGIOSGA006047, BGIOSGA006448, BGIOSGA000774, BGIOSGA009923, BGIOSGA035440, BGIOSGA023120, BGIOSGA019613, BGIOSGA034984, BGIOSGA037978, BGIOSGA006753, BGIOSGA027561, BGIOSGA003415, BGIOSGA034178, BGIOSGA029994, BGIOSGA002353, BGIOSGA017839, BGIOSGA006256, BGIOSGA030417,
BGIOSGA006663, BGIOSGA026100, BGIOSGA005664, BGIOSGA023076, BGIOSGA028493, BGIOSGA032580, BGIOSGA008438, BGIOSGA016321, BGIOSGA010253, BGIOSGA040055, BGIOSGA013709, BGIOSGA027506, BGIOSGA008413, BGIOSGA024890, BGIOSGA032299, BGIOSGA020850, BGIOSGA030529, BGIOSGA008961, BGIOSGA020992, BGIOSGA022732, BGIOSGA012353, BGIOSGA025264, BGIOSGA023834, BGIOSGA031849, BGIOSGA016562,
BGIOSGA003579, BGIOSGA036721, BGIOSGA009092, BGIOSGA002823, BGIOSGA005434, BGIOSGA029072, BGIOSGA021876, BGIOSGA014098, BGIOSGA024892, BGIOSGA033981, BGIOSGA036446, BGIOSGA018683, BGIOSGA035250, BGIOSGA033285, BGIOSGA033892, BGIOSGA028579, BGIOSGA015650, BGIOSGA017579, BGIOSGA025268, BGIOSGA017383, BGIOSGA016937, BGIOSGA029539, BGIOSGA019600, BGIOSGA037633, BGIOSGA002044,
BGIOSGA021692, BGIOSGA016539, BGIOSGA036716, BGIOSGA038655, BGIOSGA019887, BGIOSGA015281, BGIOSGA002826, BGIOSGA011998, BGIOSGA029977, BGIOSGA025544, BGIOSGA014396, BGIOSGA015055, BGIOSGA001043, BGIOSGA004873, BGIOSGA019329, BGIOSGA004562, BGIOSGA040556, BGIOSGA002106, BGIOSGA025400, BGIOSGA002032, BGIOSGA011903, BGIOSGA007560, BGIOSGA025977, BGIOSGA013452, BGIOSGA003532,
BGIOSGA019597, BGIOSGA031990, BGIOSGA001977, BGIOSGA027224, BGIOSGA029358, BGIOSGA005476, BGIOSGA002194, BGIOSGA034093, BGIOSGA002292, BGIOSGA027269, BGIOSGA013855, BGIOSGA019364, BGIOSGA031752, BGIOSGA031677, BGIOSGA010735, BGIOSGA032615, BGIOSGA016231, BGIOSGA027057, BGIOSGA030797, BGIOSGA020533, BGIOSGA032207, BGIOSGA033572, BGIOSGA012924, BGIOSGA019340, BGIOSGA020384,
BGIOSGA013598, BGIOSGA003433, BGIOSGA018768, BGIOSGA024802, BGIOSGA004111, BGIOSGA001600, BGIOSGA027900, BGIOSGA001652, BGIOSGA010077, BGIOSGA021895, BGIOSGA026368, BGIOSGA025880, BGIOSGA029175, BGIOSGA001272, BGIOSGA020703, BGIOSGA008140, BGIOSGA038486, BGIOSGA034069, BGIOSGA029187, BGIOSGA002609, BGIOSGA013701, BGIOSGA003861, BGIOSGA020690, BGIOSGA035589, BGIOSGA022120,
BGIOSGA025667, BGIOSGA000859, BGIOSGA006994, BGIOSGA003259, BGIOSGA011087, BGIOSGA018517, BGIOSGA035005, BGIOSGA027106, BGIOSGA030941, BGIOSGA010505, BGIOSGA017824, BGIOSGA037777, BGIOSGA024245, BGIOSGA002250, BGIOSGA010486, BGIOSGA023763, BGIOSGA009227, BGIOSGA021020, BGIOSGA013290, BGIOSGA010511, BGIOSGA036808, BGIOSGA019380, BGIOSGA021001, BGIOSGA034241, BGIOSGA016786,
BGIOSGA013442, BGIOSGA020560, BGIOSGA028377, BGIOSGA036714, BGIOSGA012141, BGIOSGA009240, BGIOSGA018416, BGIOSGA000532, BGIOSGA005031, BGIOSGA010955, BGIOSGA009835, BGIOSGA025972, BGIOSGA018904, BGIOSGA012897, BGIOSGA021787, BGIOSGA030155, BGIOSGA029034, BGIOSGA019735, BGIOSGA035876, BGIOSGA029373, BGIOSGA019964, BGIOSGA029981, BGIOSGA022126, BGIOSGA025330, BGIOSGA029356,
BGIOSGA003523, BGIOSGA039451, BGIOSGA003654, BGIOSGA019260, BGIOSGA007424, BGIOSGA004765, BGIOSGA001405, BGIOSGA005959, BGIOSGA004282, BGIOSGA010054, BGIOSGA015035, BGIOSGA004379, BGIOSGA033265, BGIOSGA021708, BGIOSGA015085, BGIOSGA005985, BGIOSGA012383, BGIOSGA020422, BGIOSGA013462, BGIOSGA037982, BGIOSGA032285, BGIOSGA039441, BGIOSGA015105, BGIOSGA012054, BGIOSGA007079,
BGIOSGA005463, BGIOSGA012470, BGIOSGA020769, BGIOSGA036473, BGIOSGA004682, BGIOSGA039308, BGIOSGA008211, BGIOSGA028675, BGIOSGA035974, BGIOSGA025034, BGIOSGA027808, BGIOSGA029440, BGIOSGA035561, BGIOSGA030280, BGIOSGA025338, BGIOSGA009864, BGIOSGA038340, BGIOSGA000601, BGIOSGA012286, BGIOSGA000527, BGIOSGA019087, BGIOSGA007352, BGIOSGA008798, BGIOSGA027083, BGIOSGA003655,
BGIOSGA036731, BGIOSGA025682, BGIOSGA018912, BGIOSGA016330, BGIOSGA007370, BGIOSGA036588, BGIOSGA037034, BGIOSGA021792, BGIOSGA034956, BGIOSGA034033, BGIOSGA005800, BGIOSGA002228, BGIOSGA005872, BGIOSGA033452, BGIOSGA005689, BGIOSGA009165, BGIOSGA031585, BGIOSGA008993, BGIOSGA031829, BGIOSGA013926, BGIOSGA038010, BGIOSGA036343, BGIOSGA023688, BGIOSGA022913, BGIOSGA026799,
BGIOSGA037878, BGIOSGA026350, BGIOSGA009990, BGIOSGA004518, BGIOSGA021448, BGIOSGA011167, BGIOSGA010992, BGIOSGA010340, BGIOSGA031037, BGIOSGA018069, BGIOSGA007054, BGIOSGA024938, BGIOSGA036603, BGIOSGA031008, BGIOSGA026961, BGIOSGA031904, BGIOSGA034412, BGIOSGA032944, BGIOSGA015149, BGIOSGA029024, BGIOSGA005645, BGIOSGA009299, BGIOSGA013251, BGIOSGA020110, BGIOSGA020823,
BGIOSGA027033, BGIOSGA012698, BGIOSGA034006, BGIOSGA011354, BGIOSGA003228, BGIOSGA034827, BGIOSGA018314, BGIOSGA035662, BGIOSGA034774, BGIOSGA024392, BGIOSGA013646, BGIOSGA026936, BGIOSGA034340, BGIOSGA001511, BGIOSGA019517, BGIOSGA005333, BGIOSGA013876, BGIOSGA014374, BGIOSGA013355, BGIOSGA040412, BGIOSGA033473, BGIOSGA028696, BGIOSGA011801, BGIOSGA020776, BGIOSGA022235,
BGIOSGA025512, BGIOSGA032354, BGIOSGA016658, BGIOSGA023812, BGIOSGA021011, BGIOSGA008226, BGIOSGA029657, BGIOSGA006446, BGIOSGA037389, BGIOSGA011790, BGIOSGA039209, BGIOSGA017917, BGIOSGA024588, BGIOSGA034414, BGIOSGA008845, BGIOSGA036126, BGIOSGA033007, BGIOSGA033275, BGIOSGA028755, BGIOSGA028101, BGIOSGA024137, BGIOSGA021525, BGIOSGA022640, BGIOSGA000006, BGIOSGA018614,
BGIOSGA036861, BGIOSGA004169, BGIOSGA000272, BGIOSGA030383, BGIOSGA030149, BGIOSGA001039, BGIOSGA006616, BGIOSGA017626, BGIOSGA006222, BGIOSGA008016, BGIOSGA032251, BGIOSGA036485, BGIOSGA013918, BGIOSGA001253, BGIOSGA014998, BGIOSGA019841, BGIOSGA009958, BGIOSGA032797, BGIOSGA019083, BGIOSGA027644, BGIOSGA039476, BGIOSGA030801, BGIOSGA015820, BGIOSGA019335, BGIOSGA025957,
BGIOSGA007722, BGIOSGA019223, BGIOSGA000024, BGIOSGA016999, BGIOSGA013838, BGIOSGA008385, BGIOSGA018679, BGIOSGA016992, BGIOSGA003674, BGIOSGA030768, BGIOSGA025749, BGIOSGA015690, BGIOSGA009881, BGIOSGA039174, BGIOSGA016738, BGIOSGA016596, BGIOSGA008471, BGIOSGA026531, BGIOSGA011914, BGIOSGA000407, BGIOSGA025107, BGIOSGA033395, BGIOSGA011892, BGIOSGA011282, BGIOSGA030089,
BGIOSGA027343, BGIOSGA000829, BGIOSGA000994, BGIOSGA016810, BGIOSGA024945, BGIOSGA027212, BGIOSGA017866, BGIOSGA033301, BGIOSGA003792, BGIOSGA009555, BGIOSGA018055, BGIOSGA013973, BGIOSGA003121, BGIOSGA015603, BGIOSGA034279, BGIOSGA029703, BGIOSGA016284, BGIOSGA030515, BGIOSGA011555, BGIOSGA008449, BGIOSGA036912, BGIOSGA007030, BGIOSGA022741, BGIOSGA020557, BGIOSGA007301,
BGIOSGA029759, BGIOSGA029980, BGIOSGA007609, BGIOSGA039947, BGIOSGA035582, BGIOSGA029876, BGIOSGA026189, BGIOSGA002452, BGIOSGA022371, BGIOSGA029082, BGIOSGA035326, BGIOSGA033401, BGIOSGA012742, BGIOSGA039054, BGIOSGA028076, BGIOSGA014763, BGIOSGA007929, BGIOSGA015666, BGIOSGA024545, BGIOSGA032073, BGIOSGA017769, BGIOSGA007387, BGIOSGA028873, BGIOSGA031995, BGIOSGA030963,
BGIOSGA012641, BGIOSGA013730, BGIOSGA010978, BGIOSGA002774, BGIOSGA025303, BGIOSGA008613, BGIOSGA019568, BGIOSGA029565, BGIOSGA006970, BGIOSGA000154, BGIOSGA019233, BGIOSGA033240, BGIOSGA015614, BGIOSGA034584, BGIOSGA018565, BGIOSGA037444, BGIOSGA024095, BGIOSGA023800, BGIOSGA027854, BGIOSGA036085, BGIOSGA003261, BGIOSGA039841, BGIOSGA000200, BGIOSGA027614, BGIOSGA035862,
BGIOSGA012212, BGIOSGA021838, BGIOSGA019690, BGIOSGA012133, BGIOSGA019412, BGIOSGA010448, BGIOSGA000759, BGIOSGA006942, BGIOSGA028727, BGIOSGA013338, BGIOSGA038008, BGIOSGA016172, BGIOSGA029749, BGIOSGA035930, BGIOSGA030881, BGIOSGA024817, BGIOSGA031337, BGIOSGA008365, BGIOSGA000194, BGIOSGA021471, BGIOSGA019281, BGIOSGA036925, BGIOSGA040688, BGIOSGA030028, BGIOSGA014978,
BGIOSGA008384, BGIOSGA029031, BGIOSGA008264, BGIOSGA007998, BGIOSGA013627, BGIOSGA029496, BGIOSGA011273, BGIOSGA013340, BGIOSGA031533, BGIOSGA007838, BGIOSGA030472, BGIOSGA035937, BGIOSGA012712, BGIOSGA009242, BGIOSGA032888, BGIOSGA016642, BGIOSGA039587, BGIOSGA012909, BGIOSGA018989, BGIOSGA035751, BGIOSGA014171, BGIOSGA027601, BGIOSGA005319, BGIOSGA000792, BGIOSGA000729,
BGIOSGA033874, BGIOSGA023084, BGIOSGA012751, BGIOSGA037079, BGIOSGA012644, BGIOSGA014468, BGIOSGA006268, BGIOSGA035541, BGIOSGA004308, BGIOSGA005071, BGIOSGA007317, BGIOSGA029395, BGIOSGA022633, BGIOSGA035826, BGIOSGA031535, BGIOSGA015948, BGIOSGA026652, BGIOSGA033102, BGIOSGA027934, BGIOSGA008714, BGIOSGA009506, BGIOSGA018070, BGIOSGA011388, BGIOSGA005105, BGIOSGA021030,
BGIOSGA020973, BGIOSGA009324, BGIOSGA018396, BGIOSGA002404, BGIOSGA012484, BGIOSGA008938, BGIOSGA016296, BGIOSGA002039, BGIOSGA039189, BGIOSGA010749, BGIOSGA008855, BGIOSGA005765, BGIOSGA018455, BGIOSGA022277, BGIOSGA034876, BGIOSGA020544, BGIOSGA022336, BGIOSGA006209, BGIOSGA008185, BGIOSGA005910, BGIOSGA029742, BGIOSGA031299, BGIOSGA002926, BGIOSGA022088, BGIOSGA020554,
BGIOSGA011851, BGIOSGA004062, BGIOSGA014945, BGIOSGA025850, BGIOSGA003102, BGIOSGA005410, BGIOSGA038493, BGIOSGA035910, BGIOSGA033104, BGIOSGA013980, BGIOSGA030248, BGIOSGA000655, BGIOSGA023507, BGIOSGA029087, BGIOSGA028216, BGIOSGA025496, BGIOSGA013253, BGIOSGA030736, BGIOSGA002196, BGIOSGA010043, BGIOSGA003043, BGIOSGA009244, BGIOSGA037826, BGIOSGA029169, BGIOSGA013895,
BGIOSGA031221, BGIOSGA005314, BGIOSGA003850, BGIOSGA017016, BGIOSGA032585, BGIOSGA016995, BGIOSGA024577, BGIOSGA020133, BGIOSGA024346, BGIOSGA014994, BGIOSGA006451, BGIOSGA020059, BGIOSGA008021, BGIOSGA005589, BGIOSGA012718, BGIOSGA034678, BGIOSGA019844, BGIOSGA014470, BGIOSGA020619, BGIOSGA005954, BGIOSGA040582, BGIOSGA012198, BGIOSGA020496, BGIOSGA009974, BGIOSGA036008,
BGIOSGA007349, BGIOSGA012609, BGIOSGA028966, BGIOSGA028933, BGIOSGA007675, BGIOSGA011784, BGIOSGA026196, BGIOSGA011525, BGIOSGA014760, BGIOSGA016141, BGIOSGA009676, BGIOSGA036581, BGIOSGA031851, BGIOSGA024575, BGIOSGA029691, BGIOSGA029436, BGIOSGA000898, BGIOSGA030399, BGIOSGA036591, BGIOSGA027558, BGIOSGA021476, BGIOSGA018979, BGIOSGA011086, BGIOSGA031687, BGIOSGA009306,
BGIOSGA029118, BGIOSGA020379, BGIOSGA028747, BGIOSGA002927, BGIOSGA020340, BGIOSGA029424, BGIOSGA021850, BGIOSGA002347, BGIOSGA037456, BGIOSGA028328, BGIOSGA007642, BGIOSGA031483, BGIOSGA018126, BGIOSGA018830, BGIOSGA017271, BGIOSGA031022, BGIOSGA034142, BGIOSGA035356, BGIOSGA004399, BGIOSGA020548, BGIOSGA016671, BGIOSGA033763, BGIOSGA040536, BGIOSGA013242, BGIOSGA017133,
BGIOSGA034432, BGIOSGA033765, BGIOSGA028715, BGIOSGA035805, BGIOSGA006131, BGIOSGA007388, BGIOSGA012408, BGIOSGA017370, BGIOSGA016939, BGIOSGA035232, BGIOSGA033217, BGIOSGA000378, BGIOSGA038046, BGIOSGA016210, BGIOSGA027971, BGIOSGA022383, BGIOSGA006631, BGIOSGA005038, BGIOSGA001331, BGIOSGA018505, BGIOSGA001146, BGIOSGA006541, BGIOSGA030368, BGIOSGA018107, BGIOSGA034269,
BGIOSGA000978, BGIOSGA009317, BGIOSGA022701, BGIOSGA023686, BGIOSGA035033, BGIOSGA013923, BGIOSGA015210, BGIOSGA027037, BGIOSGA029499, BGIOSGA011430, BGIOSGA023739, BGIOSGA031487, BGIOSGA024674, BGIOSGA017724, BGIOSGA003646, BGIOSGA025103, BGIOSGA018225, BGIOSGA022131, BGIOSGA028844, BGIOSGA013287, BGIOSGA034545, BGIOSGA034483, BGIOSGA018303, BGIOSGA032815, BGIOSGA002078,
BGIOSGA035458, BGIOSGA036739, BGIOSGA026162, BGIOSGA014796, BGIOSGA033186, BGIOSGA037712, BGIOSGA005305, BGIOSGA031067, BGIOSGA011773, BGIOSGA024709, BGIOSGA022551, BGIOSGA002821, BGIOSGA023586, BGIOSGA028980, BGIOSGA004011, BGIOSGA035212, BGIOSGA006279, BGIOSGA033247, BGIOSGA011447, BGIOSGA023995, BGIOSGA004374, BGIOSGA000915, BGIOSGA001215, BGIOSGA024337, BGIOSGA009377,
BGIOSGA039256, BGIOSGA030546, BGIOSGA018121, BGIOSGA004800, BGIOSGA035885, BGIOSGA024301, BGIOSGA039117, BGIOSGA014560, BGIOSGA017622, BGIOSGA009183, BGIOSGA002951, BGIOSGA016246, BGIOSGA031865, BGIOSGA031968, BGIOSGA016724, BGIOSGA031384, BGIOSGA035018, BGIOSGA039214, BGIOSGA006759, BGIOSGA009863, BGIOSGA013864, BGIOSGA030036, BGIOSGA028737, BGIOSGA016035, BGIOSGA003902,
BGIOSGA028352, BGIOSGA027323, BGIOSGA022988, BGIOSGA027299, BGIOSGA015505, BGIOSGA028330, BGIOSGA022930, BGIOSGA021365, BGIOSGA001463, BGIOSGA040284, BGIOSGA022745, BGIOSGA032472, BGIOSGA018162, BGIOSGA020350, BGIOSGA026149, BGIOSGA009672, BGIOSGA015935, BGIOSGA019696, BGIOSGA003836, BGIOSGA003227, BGIOSGA018101, BGIOSGA001417, BGIOSGA009481, BGIOSGA010435, BGIOSGA037238,
BGIOSGA020294, BGIOSGA001044, BGIOSGA001752, BGIOSGA025389, BGIOSGA019825, BGIOSGA013574, BGIOSGA032624, BGIOSGA037492, BGIOSGA020407, BGIOSGA019556, BGIOSGA026856, BGIOSGA006902, BGIOSGA033048, BGIOSGA027685, BGIOSGA035091, BGIOSGA003382, BGIOSGA030999, BGIOSGA028891, BGIOSGA030055, BGIOSGA033403, BGIOSGA031057, BGIOSGA026770, BGIOSGA022070, BGIOSGA005307, BGIOSGA036884,
BGIOSGA002287, BGIOSGA019700, BGIOSGA026872, BGIOSGA026933, BGIOSGA007295, BGIOSGA015066, BGIOSGA037676, BGIOSGA037832, BGIOSGA037058, BGIOSGA010988, BGIOSGA029842, BGIOSGA019353, BGIOSGA027144, BGIOSGA006691, BGIOSGA022568, BGIOSGA035181, BGIOSGA037080, BGIOSGA006412, BGIOSGA023202, BGIOSGA021535, BGIOSGA006489, BGIOSGA017586, BGIOSGA038274, BGIOSGA027879, BGIOSGA008647,
BGIOSGA011070, BGIOSGA019989, BGIOSGA012750, BGIOSGA030669, BGIOSGA027897, BGIOSGA031561, BGIOSGA019041, BGIOSGA029517, BGIOSGA022843, BGIOSGA023784, BGIOSGA035615, BGIOSGA000215, BGIOSGA040712, BGIOSGA029733, BGIOSGA021424, BGIOSGA033028, BGIOSGA021025, BGIOSGA016808, BGIOSGA001881, BGIOSGA003244, BGIOSGA027855, BGIOSGA017838, BGIOSGA038583, BGIOSGA002811, BGIOSGA031365,
BGIOSGA018376, BGIOSGA034825, BGIOSGA003968, BGIOSGA005007, BGIOSGA025663, BGIOSGA038173, BGIOSGA008870, BGIOSGA000848, BGIOSGA005760, BGIOSGA008063, BGIOSGA001035, BGIOSGA028154, BGIOSGA032219, BGIOSGA001833, BGIOSGA007927, BGIOSGA026380, BGIOSGA022540, BGIOSGA016464, BGIOSGA023814, BGIOSGA031261, BGIOSGA017994, BGIOSGA003822, BGIOSGA009392, BGIOSGA000788, BGIOSGA010632,
BGIOSGA018644, BGIOSGA034943, BGIOSGA006409, BGIOSGA009342, BGIOSGA003867, BGIOSGA004116, BGIOSGA016349, BGIOSGA023655, BGIOSGA029748, BGIOSGA025334, BGIOSGA020953, BGIOSGA027928, BGIOSGA031649, BGIOSGA026127, BGIOSGA037821, BGIOSGA007023, BGIOSGA007206, BGIOSGA037505, BGIOSGA009559, BGIOSGA020638, BGIOSGA007712, BGIOSGA023448, BGIOSGA032098, BGIOSGA026918, BGIOSGA018433,
BGIOSGA024885, BGIOSGA038855, BGIOSGA011639, BGIOSGA029644, BGIOSGA029453, BGIOSGA036263, BGIOSGA005382, BGIOSGA015228, BGIOSGA030644, BGIOSGA021865, BGIOSGA023199, BGIOSGA005306, BGIOSGA040709, BGIOSGA019576, BGIOSGA004292, BGIOSGA023198, BGIOSGA007704, BGIOSGA037268, BGIOSGA023497, BGIOSGA022992, BGIOSGA037680, BGIOSGA019094, BGIOSGA013412, BGIOSGA023450, BGIOSGA006965,
BGIOSGA032220, BGIOSGA012056, BGIOSGA040574, BGIOSGA038740, BGIOSGA022121, BGIOSGA023694, BGIOSGA012075, BGIOSGA013227, BGIOSGA003939, BGIOSGA009439, BGIOSGA027947, BGIOSGA034945, BGIOSGA007819, BGIOSGA002702, BGIOSGA000863, BGIOSGA028130, BGIOSGA035448, BGIOSGA026665, BGIOSGA034656, BGIOSGA028071, BGIOSGA032457, BGIOSGA006660, BGIOSGA014109, BGIOSGA005583, BGIOSGA028712,
BGIOSGA038609, BGIOSGA000028, BGIOSGA016771, BGIOSGA028571, BGIOSGA007050, BGIOSGA002958, BGIOSGA017032, BGIOSGA007846, BGIOSGA028775, BGIOSGA000461, BGIOSGA002068, BGIOSGA033994, BGIOSGA036474, BGIOSGA018806, BGIOSGA020555, BGIOSGA011514, BGIOSGA003401, BGIOSGA037698, BGIOSGA002754, BGIOSGA004700, BGIOSGA020239, BGIOSGA025076, BGIOSGA029319, BGIOSGA028463, BGIOSGA026393,
BGIOSGA039065, BGIOSGA023501, BGIOSGA023994, BGIOSGA027688, BGIOSGA010467, BGIOSGA009427, BGIOSGA001312, BGIOSGA032629, BGIOSGA006857, BGIOSGA010205, BGIOSGA007268, BGIOSGA011677, BGIOSGA040286, BGIOSGA013466, BGIOSGA033521, BGIOSGA008204, BGIOSGA027624, BGIOSGA030163, BGIOSGA030194, BGIOSGA012741, BGIOSGA037026, BGIOSGA022933, BGIOSGA021802, BGIOSGA032908, BGIOSGA037063,
BGIOSGA033987, BGIOSGA004899, BGIOSGA033530, BGIOSGA019148, BGIOSGA036402, BGIOSGA007880, BGIOSGA034650, BGIOSGA005180, BGIOSGA021278, BGIOSGA003469, BGIOSGA013345, BGIOSGA007022, BGIOSGA017849, BGIOSGA029025, BGIOSGA034856, BGIOSGA001296, BGIOSGA030750, BGIOSGA029306, BGIOSGA004738, BGIOSGA037347, BGIOSGA038883, BGIOSGA002687, BGIOSGA009343, BGIOSGA002203, BGIOSGA028773,
BGIOSGA032341, BGIOSGA011418, BGIOSGA018681, BGIOSGA000493, BGIOSGA000547, BGIOSGA031431, BGIOSGA030827, BGIOSGA012850, BGIOSGA000760, BGIOSGA037969, BGIOSGA005548, BGIOSGA030759, BGIOSGA003077, BGIOSGA032838, BGIOSGA035717, BGIOSGA026727, BGIOSGA003802, BGIOSGA036597, BGIOSGA004889, BGIOSGA027435, BGIOSGA019769, BGIOSGA004451, BGIOSGA024198, BGIOSGA022751, BGIOSGA024243,
BGIOSGA013560, BGIOSGA016620, BGIOSGA003791, BGIOSGA024110, BGIOSGA029767, BGIOSGA015436, BGIOSGA032403, BGIOSGA017803, BGIOSGA014015, BGIOSGA010082, BGIOSGA001363, BGIOSGA014250, BGIOSGA005710, BGIOSGA011895, BGIOSGA012066, BGIOSGA033181, BGIOSGA000392, BGIOSGA014092, BGIOSGA034278, BGIOSGA018879, BGIOSGA000522, BGIOSGA032266, BGIOSGA012767, BGIOSGA019852, BGIOSGA003115,
BGIOSGA025455, BGIOSGA003849, BGIOSGA007717, BGIOSGA023121, BGIOSGA018451, BGIOSGA015542, BGIOSGA014845, BGIOSGA002882, BGIOSGA007090, BGIOSGA036513, BGIOSGA019956, BGIOSGA012792, BGIOSGA011757, BGIOSGA000262, BGIOSGA003323, BGIOSGA031334, BGIOSGA015237, BGIOSGA021005, BGIOSGA009639, BGIOSGA029943, BGIOSGA037703, BGIOSGA038004, BGIOSGA020435, BGIOSGA003098, BGIOSGA024780,
BGIOSGA034603, BGIOSGA010087, BGIOSGA008383, BGIOSGA016277, BGIOSGA036042, BGIOSGA021728, BGIOSGA029697, BGIOSGA009398, BGIOSGA014409, BGIOSGA031885, BGIOSGA028637, BGIOSGA022671, BGIOSGA008791, BGIOSGA011441, BGIOSGA003707, BGIOSGA011345, BGIOSGA033479, BGIOSGA015226, BGIOSGA006587, BGIOSGA011336, BGIOSGA011782, BGIOSGA024902, BGIOSGA013249, BGIOSGA012719, BGIOSGA029493,
BGIOSGA033811, BGIOSGA002952, BGIOSGA005090, BGIOSGA022844, BGIOSGA020090, BGIOSGA031729, BGIOSGA006978, BGIOSGA006140, BGIOSGA034497, BGIOSGA032162, BGIOSGA009763, BGIOSGA004950, BGIOSGA023647, BGIOSGA020768, BGIOSGA019640, BGIOSGA020053, BGIOSGA012612, BGIOSGA018563, BGIOSGA013663, BGIOSGA027155, BGIOSGA035651, BGIOSGA017464, BGIOSGA011067, BGIOSGA007733, BGIOSGA009945,
BGIOSGA021826, BGIOSGA016331, BGIOSGA022264, BGIOSGA014333, BGIOSGA026647, BGIOSGA028347, BGIOSGA034672, BGIOSGA002802, BGIOSGA027414, BGIOSGA024508, BGIOSGA037710, BGIOSGA016800, BGIOSGA030467, BGIOSGA026039, BGIOSGA031196, BGIOSGA018093, BGIOSGA007284, BGIOSGA023571, BGIOSGA017279, BGIOSGA033399, BGIOSGA004859, BGIOSGA002025, BGIOSGA032610, BGIOSGA031281, BGIOSGA022287
